MapMan bin: External stimuli response > pathogen > defense mechanisms > defensin activities > defensin (PDF2)
Species: Populus trichocarpa
Database: MapMan bin assignment (PLAZA 5.0)
Identifier: 26.9.3.2.2
Parent bin: External stimuli response > pathogen > defense mechanisms > defensin activities

Genes assigned to this bin (5):
- LOC7465900 (defensin-like protein 1)
- Potri.004G138100
- LOC7465901 (defensin-like protein 1)
- LOC127904826 (defensin-like protein 1)
- Potri.T011300
